Organism: Pistricoccus aurantiacus. Proteins placed by automatic annotation (unreviewed entries).

Sub-pathway: dimethylallyl diphosphate from (2E)-4-hydroxy-3-methylbutenyl diphosphate
Step 1 of 1: 4-hydroxy-3-methylbut-2-enyl diphosphate reductase (EC 1.17.7.4). Genes: ispH (FGL86_06935, A0A5B8SQ35)
  dimethylallyl diphosphate + 2 oxidized [2Fe-2S]-[ferredoxin] + H2O = (2E)-4-hydroxy-3-methylbut-2-enyl diphosphate + 2 reduced [2Fe-2S]-[ferredoxin] + 2 H(+) [RHEA:24825]
  isopentenyl diphosphate + 2 oxidized [2Fe-2S]-[ferredoxin] + H2O = (2E)-4-hydroxy-3-methylbut-2-enyl diphosphate + 2 reduced [2Fe-2S]-[ferredoxin] + 2 H(+) [RHEA:24488]

Pathway: dimethylallyl diphosphate biosynthesis (isoprenoid biosynthesis) in Pistricoccus aurantiacus.
